Pyrimidine metabolism - Acetobacter pasteurianus IFO 3283-07
KEGG pathway apu00240
Organism: Acetobacter pasteurianus IFO 3283-07 (Prokaryotes > Bacteria > Alphaproteobacteria > Acetobacter)
Projected from a reference pathway through KEGG orthologs, so not all of it need apply to this organism.
Class: Metabolism > Nucleotide metabolism

Pyrimidine degradation, uracil => beta-alanine, thymine => 3-aminoisobutanoate (module M00046, complete in this genome)
(1) Uracil <=> 5,6-Dihydrouracil. 5,6-Dihydrouracil + NAD+ <=> Uracil + NADH + H+ (R00977, EC 1.3.1.1). Catalysed by dihydropyrimidine dehydrogenase (NAD+) subunit PreT: APA07_21620; dihydropyrimidine dehydrogenase (NAD+) subunit PreA: APA07_21610.
(2) 5,6-Dihydrouracil <=> 3-Ureidopropionate. 5,6-Dihydrouracil + H2O <=> 3-Ureidopropionate (R02269, EC 3.5.2.2). Catalysed by dihydropyrimidinase: APA07_21680.
(3) 3-Ureidopropionate => beta-Alanine. 3-Ureidopropionate + H2O <=> beta-Alanine + CO2 + Ammonia (R00905, EC 3.5.1.6). Catalysed by beta-ureidopropionase / N-carbamoyl-L-amino-acid hydrolase: APA07_21600.
(4) New starting compound: Thymine <=> (R)-5,6-Dihydrothymine. (R)-5,6-Dihydrothymine + NAD+ <=> Thymine + NADH + H+ (R11026, EC 1.3.1.1). Catalysed by dihydropyrimidine dehydrogenase (NAD+) subunit PreT: APA07_21620; dihydropyrimidine dehydrogenase (NAD+) subunit PreA: APA07_21610.
(5) (R)-5,6-Dihydrothymine <=> (R)-3-Ureidoisobutyrate. (R)-5,6-Dihydrothymine + H2O <=> (R)-3-Ureidoisobutyrate (R03055, EC 3.5.2.2). Catalysed by dihydropyrimidinase: APA07_21680.
(6) (R)-3-Ureidoisobutyrate => (R)-3-Amino-2-methylpropanoate. (R)-3-Ureidoisobutyrate + H2O <=> (R)-3-Amino-2-methylpropanoate + CO2 + Ammonia (R04666, EC 3.5.1.6). Catalysed by beta-ureidopropionase / N-carbamoyl-L-amino-acid hydrolase: APA07_21600.

Pyrimidine deoxyribonucleotide biosynthesis, UDP => dTTP (module M00938, complete in this genome)
(1) UDP => dUDP. dUDP + Thioredoxin disulfide + H2O <=> Thioredoxin + UDP (R02018, EC 1.17.4.1). Catalysed by ribonucleoside-diphosphate reductase alpha chain: APA07_10600, APA07_02280; ribonucleoside-diphosphate reductase beta chain: APA07_10610.
(2) dUDP <=> dUTP. ATP + dUDP <=> ADP + dUTP (R02331, EC 2.7.4.6). Catalysed by nucleoside-diphosphate kinase: APA07_19610.
(3) dUTP => dUMP. dUTP + H2O <=> dUMP + Diphosphate (R02100, EC 3.6.1.23). Catalysed by dUTP diphosphatase: APA07_12370.
(4) dUMP => dTMP. 5,10-Methylenetetrahydrofolate + dUMP + NADPH + H+ <=> Tetrahydrofolate + dTMP + NADP+ (R06613, EC 2.1.1.148). Catalysed by thymidylate synthase (FAD): APA07_24920.
(5) dTMP => dTDP. ATP + dTMP <=> ADP + dTDP (R02094, EC 2.7.4.9). Catalysed by dTMP kinase: APA07_11450.
(6) dTDP <=> dTTP. ATP + dTDP <=> ADP + dTTP (R02093, EC 2.7.4.6). Catalysed by nucleoside-diphosphate kinase: APA07_19610.

Pyrimidine ribonucleotide biosynthesis, UMP => UDP/UTP,CDP/CTP (module M00052, complete in this genome)
(1) UMP <=> UDP. ATP + UMP <=> ADP + UDP (R00158, EC 2.7.4.22). Catalysed by uridylate kinase: APA07_06500.
(2) UDP <=> UTP. ATP + UDP <=> ADP + UTP (R00156, EC 2.7.4.6). Catalysed by nucleoside-diphosphate kinase: APA07_19610.
(3) UTP => CTP. ATP + UTP + Ammonia <=> ADP + Orthophosphate + CTP (R00571, EC 6.3.4.2). Catalysed by CTP synthase: APA07_12270. Alternatively: ATP + UTP + L-Glutamine + H2O <=> ADP + Orthophosphate + CTP + L-Glutamate (R00573, EC 6.3.4.2). Catalysed by CTP synthase: APA07_12270.
(4) CTP <=> CDP. ATP + CDP <=> ADP + CTP (R00570, EC 2.7.4.6). Catalysed by nucleoside-diphosphate kinase: APA07_19610.

Deoxyribonucleotide biosynthesis, ADP/GDP/CDP/UDP => dATP/dGTP/dCTP/dUTP (module M00053, complete in this genome)
(1) ADP => dADP. dADP + Thioredoxin disulfide + H2O <=> Thioredoxin + ADP (R02017, EC 1.17.4.1). Catalysed by ribonucleoside-diphosphate reductase alpha chain: APA07_10600, APA07_02280; ribonucleoside-diphosphate reductase beta chain: APA07_10610.
(2) dADP => dATP. ATP + dADP <=> ADP + dATP (R01137, EC 2.7.4.6). Catalysed by nucleoside-diphosphate kinase: APA07_19610.
(3) New starting compound: GDP => dGDP. dGDP + Thioredoxin disulfide + H2O <=> GDP + Thioredoxin (R02019, EC 1.17.4.1). Catalysed by ribonucleoside-diphosphate reductase alpha chain: APA07_10600, APA07_02280; ribonucleoside-diphosphate reductase beta chain: APA07_10610.
(4) dGDP => dGTP. ATP + dGDP <=> ADP + dGTP (R01857, EC 2.7.4.6). Catalysed by nucleoside-diphosphate kinase: APA07_19610.
(5) New starting compound: CDP => dCDP. dCDP + Thioredoxin disulfide + H2O <=> Thioredoxin + CDP (R02024, EC 1.17.4.1). Catalysed by ribonucleoside-diphosphate reductase alpha chain: APA07_10600, APA07_02280; ribonucleoside-diphosphate reductase beta chain: APA07_10610.
(6) dCDP <=> dCTP. ATP + dCDP <=> ADP + dCTP (R02326, EC 2.7.4.6). Catalysed by nucleoside-diphosphate kinase: APA07_19610.
(7) New starting compound: UDP => dUDP. Reaction R02018 (APA07_10600, APA07_02280, APA07_10610), as in step 1 of module M00938.
(8) dUDP <=> dUTP. Reaction R02331 (APA07_19610), as in step 2 of module M00938.

De novo pyrimidine biosynthesis, glutamine (+ PRPP) => UMP (module M00051, partly present)
(1) L-Glutamine => Carbamoyl phosphate. 2 ATP + L-Glutamine + HCO3- + H2O <=> 2 ADP + Orthophosphate + L-Glutamate + Carbamoyl phosphate (R00575, EC 6.3.5.5). Catalysed by carbamoyl-phosphate synthase large subunit: APA07_09870; carbamoyl-phosphate synthase small subunit: APA07_09880.
(2) Carbamoyl phosphate => N-Carbamoyl-L-aspartate. Carbamoyl phosphate + L-Aspartate <=> Orthophosphate + N-Carbamoyl-L-aspartate (R01397, EC 2.1.3.2). Catalysed by aspartate carbamoyltransferase catalytic subunit: APA07_07610.
(3) N-Carbamoyl-L-aspartate <=> (S)-Dihydroorotate. (S)-Dihydroorotate + H2O <=> N-Carbamoyl-L-aspartate (R01993, EC 3.5.2.3). Catalysed by dihydroorotase: APA07_07600, APA07_01040.
(4) (S)-Dihydroorotate <=> Orotate. (S)-Dihydroorotate + Fumarate <=> Orotate + Succinate (R01867, EC 1.3.98.1). Catalysed by dihydroorotate dehydrogenase (fumarate): APA07_14720. Alternatively: (S)-Dihydroorotate + Quinone <=> Orotate + Hydroquinone (R01868, EC 1.3.5.2). Catalysed by dihydroorotate dehydrogenase: APA07_02520.
(5) Orotate + 5-Phospho-alpha-D-ribose 1-diphosphate <=> Orotidine 5'-phosphate. Orotidine 5'-phosphate + Diphosphate <=> Orotate + 5-Phospho-alpha-D-ribose 1-diphosphate (R01870, EC 2.4.2.10). Catalysed by orotate phosphoribosyltransferase: APA07_10650.
(6) Orotidine 5'-phosphate => UMP. Orotidine 5'-phosphate <=> UMP + CO2 (R00965, EC 4.1.1.23). Catalysed by orotidine-5'-phosphate decarboxylase: APA07_21740.

Further reactions
  Uracil => (Z)-3-Ureidoacrylate peracid. Uracil + Reduced FMN + Oxygen <=> (Z)-3-Ureidoacrylate peracid + FMN (R09936, EC 1.14.99.46). Catalysed by flavin reductase: APA07_14130, ycdH (APA07_22600).
  3-Oxopropanoate => 3-Hydroxypropanoate. 3-Hydroxypropanoate + NADP+ <=> 3-Oxopropanoate + NADPH + H+ (R09289, EC 1.1.1.-). Catalysed by 3-hydroxypropanoate dehydrogenase: APA07_00160; 3-hydroxy acid dehydrogenase / malonic semialdehyde reductase: APA07_05540.
  Uracil => UMP. UMP + Diphosphate <=> Uracil + 5-Phospho-alpha-D-ribose 1-diphosphate (R00966, EC 2.4.2.9). Catalysed by uracil phosphoribosyltransferase: APA07_17660.
  dUMP => dUDP. ATP + dUMP <=> ADP + dUDP (R02098, EC 2.7.4.9). Catalysed by dTMP kinase: APA07_11450.
  dTTP => dTMP. dTTP + H2O <=> dTMP + Diphosphate (R11323, EC 3.6.1.9, 3.6.1.-). Catalysed by nucleoside triphosphate diphosphatase: mazG (APA07_03320); nucleoside triphosphate pyrophosphatase: maf (APA07_19910), maf (APA07_26800).
  UTP => UMP. UTP + H2O <=> UMP + Diphosphate (R00662, EC 3.6.1.9, 3.6.1.-). Catalysed by nucleoside triphosphate diphosphatase: mazG; nucleoside triphosphate pyrophosphatase: maf.
  CTP => CMP. CTP + H2O <=> CMP + Diphosphate (R00515, EC 3.6.1.9, 3.6.1.-). Catalysed by nucleoside triphosphate diphosphatase: mazG; nucleoside triphosphate pyrophosphatase: maf.
  CMP <=> CDP. ATP + CMP <=> ADP + CDP (R00512, EC 2.7.4.25). Catalysed by CMP/dCMP kinase: APA07_00590.
  dCMP <=> dCDP. ATP + dCMP <=> ADP + dCDP (R01665, EC 2.7.4.25). Catalysed by CMP/dCMP kinase: APA07_00590.
  2'-Deoxy-5-hydroxymethylcytidine-5'-diphosphate => 2'-Deoxy-5-hydroxymethylcytidine-5'-triphosphate. 2'-Deoxy-5-hydroxymethylcytidine-5'-diphosphate + ATP <=> 2'-Deoxy-5-hydroxymethylcytidine-5'-triphosphate + ADP (R00139, EC 2.7.4.6). Catalysed by nucleoside-diphosphate kinase: APA07_19610.
  dCTP => dUTP. dCTP + H2O <=> dUTP + Ammonia (R02325, EC 3.5.4.13). Catalysed by dCTP deaminase: APA07_03890.
  2',3'-Cyclic UMP => 3'-UMP. 2',3'-Cyclic UMP + H2O <=> 3'-UMP (R03538, EC 3.1.4.16). Catalysed by 2',3'-cyclic-nucleotide 2'-phosphodiesterase: APA07_02550.
  2',3'-Cyclic CMP => 3'-CMP. 2',3'-Cyclic CMP + H2O <=> 3'-CMP (R03929, EC 3.1.4.16). Catalysed by 2',3'-cyclic-nucleotide 2'-phosphodiesterase: APA07_02550.

Modules complete in this genome
  Pyrimidine degradation, uracil => beta-alanine, thymine => 3-aminoisobutanoate (M00046)
  Pyrimidine ribonucleotide biosynthesis, UMP => UDP/UTP,CDP/CTP (M00052)
  Deoxyribonucleotide biosynthesis, ADP/GDP/CDP/UDP => dATP/dGTP/dCTP/dUTP (M00053)
  Pyrimidine deoxyribonucleotide biosynthesis, UDP => dTTP (M00938)
